FMN biosynthesis in Dyella telluris

Class: Cofactor biosynthesis. Proteins placed by automatic annotation (unreviewed entries).

Sub-pathway: FMN from riboflavin (ATP route)
Step 1 of 1: riboflavin kinase (EC 2.7.1.26); FAD synthase (EC 2.7.7.2). Genes: H8F01_03755 (A0A7G8Q673)
  riboflavin + ATP = FMN + ADP + H(+) [RHEA:14357]
  FMN + ATP + H(+) = FAD + diphosphate [RHEA:17237]
